Organism: Circinella minor. Proteins placed by automatic annotation (unreviewed entries).

Other members. Genes: INT45_002452 (A0A8H7SB91), INT45_005081 (A0A8H7VMZ0)

Pathway: protein sumoylation (protein modification) in Circinella minor.
